Nonribosomal peptide structures - Alkalicella caledoniensis
KEGG pathway acae01054
Organism: Alkalicella caledoniensis (Prokaryotes > Bacteria > Clostridia > Alkalicella)
Projected from a reference pathway through KEGG orthologs, so not all of it need apply to this organism.
Class: Metabolism > Metabolism of terpenoids and polyketides

## Genes
* HYG86_16425: aspartate/glutamate racemase family protein [K01779; EC 5.1.1.13]
